Organism: Pelistega suis. Proteins placed by automatic annotation (unreviewed entries).

Sub-pathway: 2-amino-4-hydroxy-6-hydroxymethyl-7,8-dihydropteridine diphosphate from 7,8-dihydroneopterin triphosphate
Step 3 of 4: dihydroneopterin aldolase (EC 4.1.2.25). Genes: folB (HKX39_07540, A0A849P7N3)
  7,8-dihydroneopterin = 6-hydroxymethyl-7,8-dihydropterin + glycolaldehyde [RHEA:10540]

Sub-pathway: 7,8-dihydrofolate from 2-amino-4-hydroxy-6-hydroxymethyl-7,8-dihydropteridine diphosphate and 4-aminobenzoate
Step 1 of 2: dihydropteroate synthase (EC 2.5.1.15). Genes: sul2 (HKX39_10480, A0A849P8F5)
  (7,8-dihydropterin-6-yl)methyl diphosphate + 4-aminobenzoate = 7,8-dihydropteroate + diphosphate [RHEA:19949]
Step 2 of 2: tetrahydrofolate synthase (EC 6.3.2.17); dihydrofolate synthase (EC 6.3.2.12). Genes: folC (HKX39_04285, A0A849P6L9)
  (6S)-5,6,7,8-tetrahydrofolyl-(gamma-L-Glu)(n) + L-glutamate + ATP = (6S)-5,6,7,8-tetrahydrofolyl-(gamma-L-Glu)(n+1) + ADP + phosphate + H(+) [RHEA:10580]
  7,8-dihydropteroate + L-glutamate + ATP = 7,8-dihydrofolate + ADP + phosphate + H(+) [RHEA:23584]
  (6R)-5,10-methylenetetrahydrofolyl-(gamma-L-Glu)(n) + L-glutamate + ATP = (6R)-5,10-methylenetetrahydrofolyl-(gamma-L-Glu)(n+1) + ADP + phosphate + H(+) [RHEA:51912]
  10-formyltetrahydrofolyl-(gamma-L-Glu)(n) + L-glutamate + ATP = 10-formyltetrahydrofolyl-(gamma-L-Glu)(n+1) + ADP + phosphate + H(+) [RHEA:51904]

Sub-pathway: 5,6,7,8-tetrahydrofolate from 7,8-dihydrofolate
Step 1 of 1: dihydrofolate reductase (EC 1.5.1.3). Genes: HKX39_07235 (A0A849P5R5)
  (6S)-5,6,7,8-tetrahydrofolate + NADP(+) = 7,8-dihydrofolate + NADPH + H(+) [RHEA:15009]

Not placed at a step:
Other members. Genes: folK (HKX39_02735, A0A849P429), folK (HKX39_02790, A0A849P5V0)

Pathway: tetrahydrofolate biosynthesis (cofactor biosynthesis) in Pelistega suis.
